Bacterial cellulose biosynthesis in Adonisia turfae CCMR0081

Class: Glycan metabolism. Proteins placed by automatic annotation (unreviewed entries).

Member: cellulose synthase (UDP-forming) (EC 2.4.1.12). Genes: bcsA (DXZ20_16695, A0A6M0RM90), bcsA (DXZ20_34850, A0A6M0RXW5)
  [(1->4)-beta-D-glucosyl](n) + UDP-alpha-D-glucose = [(1->4)-beta-D-glucosyl](n+1) + UDP + H(+) [RHEA:19929]
